Organism: Antarcticimicrobium sediminis. Proteins placed by automatic annotation (unreviewed entries).

Sub-pathway: L-seryl-tRNA(Sec) from L-serine and tRNA(Sec)
Step 1 of 1: serine--tRNA ligase (EC 6.1.1.11). Genes: serS (E1B25_00915, A0A4R5F0M6)
  tRNA(Ser) + L-serine + ATP = L-seryl-tRNA(Ser) + AMP + diphosphate + H(+) [RHEA:12292]
  tRNA(Sec) + L-serine + ATP = L-seryl-tRNA(Sec) + AMP + diphosphate + H(+) [RHEA:42580]

Pathway: selenocysteinyl-tRNA(Sec) biosynthesis (aminoacyl-trna biosynthesis) in Antarcticimicrobium sediminis.
